Tetrahydrofolate interconversion in Flavobacterium petrolei

Class: One-carbon metabolism. Proteins placed by automatic annotation (unreviewed entries).

Member: glycine hydroxymethyltransferase (EC 2.1.2.1). Genes: glyA (DR871_006645, A0A482TI68)
  (6R)-5,10-methylene-5,6,7,8-tetrahydrofolate + glycine + H2O = (6S)-5,6,7,8-tetrahydrofolate + L-serine [RHEA:15481]
Member: methylenetetrahydrofolate reductase (NADH) (EC 1.5.1.54); methylenetetrahydrofolate reductase [NAD(P)H] (EC 1.5.1.20). Genes: metF (DR871_006270, A0A482TPN5)
  (6S)-5-methyl-5,6,7,8-tetrahydrofolate + NAD(+) = (6R)-5,10-methylene-5,6,7,8-tetrahydrofolate + NADH + H(+) [RHEA:19821]
Member: methenyltetrahydrofolate cyclohydrolase (EC 3.5.4.9); methylenetetrahydrofolate dehydrogenase (NADP(+)) (EC 1.5.1.5). Genes: folD (DR871_011585, A0A482TW64)
  (6R)-5,10-methenyltetrahydrofolate + H2O = (6R)-10-formyltetrahydrofolate + H(+) [RHEA:23700]
  (6R)-5,10-methylene-5,6,7,8-tetrahydrofolate + NADP(+) = (6R)-5,10-methenyltetrahydrofolate + NADPH [RHEA:22812]
